Organism: Carpinus fangiana
Source: MapMan bin assignment (PLAZA 5.0)

Genes assigned to this bin (2):
- Cfa002289
- Cfa013027

MapMan bin: RNA biosynthesis > RNA polymerase II-dependent transcription > transcription co-activation > SAGA complex > DUB histone deubiquitinating module > component UBP22
Identifier: 15.3.4.3.2.2
Parent bin: RNA biosynthesis > RNA polymerase II-dependent transcription > transcription co-activation > SAGA complex > DUB histone deubiquitinating module
